Organism: Eragrostis tef
Source: PlantRegMap
Method: promoter motif matches that lie in conserved elements or pass the FunTFBS conservation filter

Targets with a functional binding site (FunTFBS) (52):
maker-scaffold2087-augustus-gene-0.8, augustus_masked-scaffold4556-abinit-gene-0.1, augustus_masked-scaffold942-abinit-gene-1.5, maker-scaffold984-augustus-gene-1.41, maker-scaffold2098-snap-gene-0.29, maker-scaffold5749-snap-gene-0.47, maker-scaffold2301-augustus-gene-1.52, maker-scaffold8077-augustus-gene-1.35, maker-scaffold2438-snap-gene-1.42, maker-scaffold2717-augustus-gene-1.18, maker-scaffold269-snap-gene-2.81, maker-scaffold664-snap-gene-2.33, maker-scaffold3705-snap-gene-0.35, maker-scaffold2418-snap-gene-0.36, maker-scaffold4235-snap-gene-0.41, maker-scaffold1753-snap-gene-0.37, maker-scaffold3946-snap-gene-0.14, maker-scaffold1004-augustus-gene-1.28, augustus_masked-scaffold7335-abinit-gene-0.3, maker-scaffold3430-snap-gene-0.37, maker-scaffold10440-augustus-gene-0.8, maker-scaffold4846-snap-gene-0.17, maker-scaffold526-snap-gene-1.48, maker-scaffold4486-snap-gene-0.31, maker-scaffold4414-augustus-gene-0.39,
maker-scaffold2871-augustus-gene-2.38, maker-scaffold1039-snap-gene-0.53, maker-scaffold2300-snap-gene-0.52, snap_masked-scaffold3965-abinit-gene-1.26, maker-scaffold5709-augustus-gene-0.31, snap_masked-scaffold572-abinit-gene-1.27, maker-scaffold21-augustus-gene-2.35, maker-scaffold1562-augustus-gene-0.41, maker-scaffold5159-snap-gene-1.44, augustus_masked-scaffold5564-abinit-gene-0.2, maker-scaffold5804-augustus-gene-1.37, maker-scaffold686-augustus-gene-0.45, maker-scaffold11388-augustus-gene-0.22, snap_masked-scaffold740-abinit-gene-0.22, maker-scaffold3682-augustus-gene-1.31, augustus_masked-scaffold8945-abinit-gene-0.0, maker-scaffold6313-snap-gene-0.34, maker-scaffold2905-augustus-gene-0.29, maker-scaffold7455-snap-gene-0.18, maker-scaffold1934-augustus-gene-1.46, maker-scaffold2981-snap-gene-2.13, augustus_masked-scaffold2717-abinit-gene-1.1, maker-scaffold5260-snap-gene-0.15, snap_masked-scaffold4930-abinit-gene-1.11, maker-scaffold11899-snap-gene-0.30,
augustus_masked-scaffold1853-abinit-gene-0.0, maker-scaffold7924-snap-gene-0.43

Targets with a motif in a conserved element (89):
augustus_masked-scaffold1559-abinit-gene-0.0, augustus_masked-scaffold2615-abinit-gene-2.8, augustus_masked-scaffold3140-abinit-gene-2.0, augustus_masked-scaffold3265-abinit-gene-0.2, augustus_masked-scaffold504-abinit-gene-2.5, augustus_masked-scaffold587-abinit-gene-1.14, augustus_masked-scaffold6549-abinit-gene-0.4, augustus_masked-scaffold7347-abinit-gene-1.6, augustus_masked-scaffold907-abinit-gene-1.10, augustus_masked-scaffold984-abinit-gene-0.2, maker-scaffold10080-augustus-gene-0.39, maker-scaffold1109-snap-gene-0.34, maker-scaffold1113-snap-gene-0.32, maker-scaffold1197-snap-gene-1.49, maker-scaffold1360-snap-gene-1.32, maker-scaffold1577-augustus-gene-1.32, maker-scaffold1662-snap-gene-1.11, maker-scaffold1663-augustus-gene-0.25, maker-scaffold1769-snap-gene-0.28, maker-scaffold181-snap-gene-4.18, maker-scaffold2045-augustus-gene-2.41, maker-scaffold2281-snap-gene-0.40, maker-scaffold2300-augustus-gene-0.42, maker-scaffold2301-snap-gene-1.61, maker-scaffold2435-augustus-gene-1.23,
maker-scaffold2444-augustus-gene-1.40, maker-scaffold2491-augustus-gene-0.31, maker-scaffold2566-augustus-gene-0.37, maker-scaffold263-augustus-gene-0.48, maker-scaffold263-snap-gene-0.51, maker-scaffold272-snap-gene-0.34, maker-scaffold3004-augustus-gene-1.28, maker-scaffold3083-snap-gene-0.33, maker-scaffold3092-augustus-gene-1.20, maker-scaffold3207-augustus-gene-0.25, maker-scaffold3403-augustus-gene-0.11, maker-scaffold3487-snap-gene-1.42, maker-scaffold3598-snap-gene-0.40, maker-scaffold3767-augustus-gene-1.27, maker-scaffold3942-augustus-gene-1.41, maker-scaffold4058-augustus-gene-0.27, maker-scaffold4083-augustus-gene-0.22, maker-scaffold4316-snap-gene-0.31, maker-scaffold438-augustus-gene-0.18, maker-scaffold449-augustus-gene-0.29, maker-scaffold459-snap-gene-0.25, maker-scaffold4609-augustus-gene-0.49, maker-scaffold4686-augustus-gene-0.24, maker-scaffold48-snap-gene-1.57, maker-scaffold504-augustus-gene-2.40,
maker-scaffold5081-snap-gene-1.25, maker-scaffold5214-snap-gene-1.40, maker-scaffold5218-augustus-gene-0.26, maker-scaffold5218-snap-gene-0.32, maker-scaffold532-snap-gene-0.25, maker-scaffold5477-augustus-gene-0.35, maker-scaffold5613-snap-gene-0.29, maker-scaffold5811-augustus-gene-0.18, maker-scaffold628-snap-gene-1.57, maker-scaffold632-snap-gene-0.53, maker-scaffold6419-augustus-gene-0.26, maker-scaffold7009-snap-gene-2.32, maker-scaffold7159-snap-gene-0.24, maker-scaffold7167-snap-gene-0.47, maker-scaffold7415-snap-gene-0.32, maker-scaffold7713-snap-gene-0.28, maker-scaffold806-snap-gene-0.44, maker-scaffold8228-augustus-gene-0.30, maker-scaffold8352-snap-gene-1.25, maker-scaffold8859-augustus-gene-1.21, maker-scaffold8859-snap-gene-0.37, maker-scaffold925-snap-gene-2.41, maker-scaffold9501-snap-gene-0.15, maker-scaffold9611-augustus-gene-0.24, snap_masked-scaffold1013-abinit-gene-0.15,
snap_masked-scaffold1138-abinit-gene-1.35, snap_masked-scaffold1219-abinit-gene-0.21, snap_masked-scaffold12539-abinit-gene-0.9, snap_masked-scaffold1904-abinit-gene-0.26, snap_masked-scaffold1916-abinit-gene-0.35, snap_masked-scaffold21-abinit-gene-3.37, snap_masked-scaffold21-abinit-gene-3.39, snap_masked-scaffold2387-abinit-gene-0.11, snap_masked-scaffold2788-abinit-gene-0.21, snap_masked-scaffold2788-abinit-gene-0.26, snap_masked-scaffold5121-abinit-gene-0.33, snap_masked-scaffold5473-abinit-gene-0.13, snap_masked-scaffold8111-abinit-gene-0.11, snap_masked-scaffold8249-abinit-gene-0.13

Regulon: snap_masked-scaffold8292-abinit-gene-0.21 targets
